Organism: Dietzia lutea. Proteins placed by automatic annotation (unreviewed entries).

Sub-pathway: CoA from (R)-pantothenate
Step 1 of 5: pantothenate kinase (EC 2.7.1.33). Genes: coaX (A6035_03090, A0A2S1R4V9), coaA (A6035_10135, A0A2S1R856)
  (R)-pantothenate + ATP = (R)-4'-phosphopantothenate + ADP + H(+) [RHEA:16373]
Step 3 of 5: phosphopantothenoylcysteine decarboxylase (EC 4.1.1.36); phosphopantothenate--cysteine ligase (CTP) (EC 6.3.2.5). Genes: coaBC (A6035_08195, A0A2S1RC53)
  N-[(R)-4-phosphopantothenoyl]-L-cysteine + H(+) = (R)-4'-phosphopantetheine + CO2 [RHEA:16793]
  (R)-4'-phosphopantothenate + L-cysteine + CTP = N-[(R)-4-phosphopantothenoyl]-L-cysteine + CMP + diphosphate + H(+) [RHEA:19397]
Step 4 of 5: pantetheine-phosphate adenylyltransferase (EC 2.7.7.3). Genes: coaD (A6035_09005, A0A2S1R7N4)
  (R)-4'-phosphopantetheine + ATP + H(+) = 3'-dephospho-CoA + diphosphate [RHEA:19801]
Step 5 of 5: dephospho-CoA kinase (EC 2.7.1.24). Genes: coaE (A6035_06965, A0A2S1R6R6)
  3'-dephospho-CoA + ATP = ADP + CoA + H(+) [RHEA:18245]

Pathway: coenzyme A biosynthesis (cofactor biosynthesis) in Dietzia lutea.
